One subsystem of Path2Models BMID000000140213, a genome-scale metabolic model of Brucella pinnipedialis (strain NCTC 12890 / BCCN 94-73 / B2/94): 2 reactions and 2 genes.
The model assigns no subsystems; reactions are grouped by the KEGG pathway of their KEGG reaction, so a group may be only a fragment of its pathway. Arrows are two-way because the pipeline did not curate directions.

1. Glycocholate amidohydrolase, EC 3.5.1.24
   glycocholate + H2O <=> glycine + cholate  (intracellular)
   Genes: BPI_I1520 or MetaCyc_GJF0_1518_MONOMER
   KEGG R05835

2. Taurocholate amidohydrolase, EC 3.5.1.24
   H2O + Taurocholate <=> taurine + cholate  (intracellular)
   Genes: BPI_I1520
   KEGG R02797

Subsystem: Primary bile acid biosynthesis